# ITGB7
Organism: Ovis aries

Ligands in cell-cell communication lists:
- ADAM2: listed by ConnectomeDB2025; inferred from the human pair; PMID 21060781
- ADAM7: listed by ConnectomeDB2025; inferred from the human pair; PMID 15504110
- CDH1: listed by ConnectomeDB2025; inferred from the human pair; PMID 9425167
- ENSOARG00020002368: listed by ConnectomeDB2025; inferred from the human pair; PMID 12682249, 29789438, 7687523
- FN1: listed by ConnectomeDB2025; inferred from the human pair; PMID 1372909
- MADCAM1: listed by ConnectomeDB2025; inferred from the human pair; PMID 29789438, 9233649